A KEGG organism pathway
Organism: Burkholderia pseudomultivorans (Prokaryotes > Bacteria > Betaproteobacteria > Burkholderia)
Projected from a reference pathway through KEGG orthologs, so not all of it need apply to this organism.

[Reactions]
* Feruloyl-CoA => 4-Hydroxy-3-methoxyphenyl-beta-hydroxypropanoyl-CoA. Feruloyl-CoA + H2O <=> 4-Hydroxy-3-methoxyphenyl-beta-hydroxypropanoyl-CoA (R05772, EC 4.1.2.61). Catalysed by feruloyl-CoA hydratase/lyase: WS57_00300.
* 4-Hydroxy-3-methoxyphenyl-beta-hydroxypropanoyl-CoA <=> 4-Hydroxy-3-methoxy-benzaldehyde + Acetyl-CoA (R05773, EC 4.1.2.61). Catalysed by feruloyl-CoA hydratase/lyase: WS57_00300.

Name of this pathway: Biosynthesis of various alkaloids - Burkholderia pseudomultivorans
KEGG pathway bpsl00996
Class: Metabolism > Biosynthesis of other secondary metabolites
